Pentose phosphate pathway in Hydra vulgaris

Class: Carbohydrate degradation. Proteins placed by automatic annotation (unreviewed entries).

Sub-pathway: D-ribose 5-phosphate from D-ribulose 5-phosphate (non-oxidative stage)
Step 1 of 1: ribose-5-phosphate isomerase (EC 5.3.1.6). Genes: RPIA (T2MFZ9)
  aldehydo-D-ribose 5-phosphate = D-ribulose 5-phosphate [RHEA:14657]

Sub-pathway: D-glyceraldehyde 3-phosphate and beta-D-fructose 6-phosphate from D-ribose 5-phosphate and D-xylulose 5-phosphate (non-oxidative stage)
Step 2 of 3: transaldolase (EC 2.2.1.2). Genes: TALDO1 (T2MG06)
  D-sedoheptulose 7-phosphate + D-glyceraldehyde 3-phosphate = D-erythrose 4-phosphate + beta-D-fructose 6-phosphate [RHEA:17053]

Sub-pathway: D-ribulose 5-phosphate from D-glucose 6-phosphate (oxidative stage)
Step 1 of 3: glucose-6-phosphate dehydrogenase (NADP(+)) (EC 1.1.1.49); glucose-6-phosphate dehydrogenase [NAD(P)(+)] (EC 1.1.1.363). Genes: G6PD (T2MGK0)
  D-glucose 6-phosphate + NADP(+) = 6-phospho-D-glucono-1,5-lactone + NADPH + H(+) [RHEA:15841]
Step 2 of 3: 6-phosphogluconolactonase (EC 3.1.1.31). Genes: PGLS (T2MIB7)
  6-phospho-D-glucono-1,5-lactone + H2O = 6-phospho-D-gluconate + H(+) [RHEA:12556]
Step 3 of 3: phosphogluconate dehydrogenase (NADP(+)-dependent, decarboxylating) (EC 1.1.1.44). Genes: PGD (T2MF87)
  6-phospho-D-gluconate + NADP(+) = D-ribulose 5-phosphate + CO2 + NADPH [RHEA:10116]
